RNA polymerase in Rugamonas DEMB1

Genome GCF_029834475.1 (Betaproteobacteria); 7 of 16 orthologous groups present.

- RpoA, DNA-directed RNA polymerase, alpha subunit/40 kD subunit (COG0202): QC826_RS27185 (WP_008444343.1, 325 aa)
- RpoB, DNA-directed RNA polymerase, beta subunit/140 kD subunit (COG0085): QC826_RS27695 (WP_099416535.1, 1368 aa)
- RpoC, DNA-directed RNA polymerase, beta' subunit/160 kD subunit (COG0086): QC826_RS27690 (WP_279763306.1, 1415 aa)
- RpoD, DNA-directed RNA polymerase, sigma subunit (sigma70/sigma32) (COG0568): QC826_RS03395 (WP_279764395.1, 733 aa), QC826_RS07350 (WP_093388075.1, 337 aa), QC826_RS24295 (WP_279762810.1, 299 aa)
- RpoE, DNA-directed RNA polymerase specialized sigma subunit, sigma24 family (COG1595): QC826_RS04075 (WP_279766377.1, 65 aa), QC826_RS07865 (WP_093389532.1, 189 aa), QC826_RS08215 (WP_279765146.1, 190 aa), QC826_RS09220 (WP_279765305.1, 200 aa), QC826_RS10565 (WP_279765562.1, 175 aa), QC826_RS18385 (WP_279761878.1, 206 aa), QC826_RS23040 (WP_279762634.1, 182 aa), QC826_RS28960 (WP_279763497.1, 195 aa), QC826_RS29320 (WP_279763556.1, 172 aa), QC826_RS30335 (WP_279763735.1, 154 aa)
- RpoZ, DNA-directed RNA polymerase, subunit K/omega (COG1758): QC826_RS05580 (WP_091874733.1, 67 aa)
- FliA, DNA-directed RNA polymerase specialized sigma subunit (COG1191): QC826_RS05315 (WP_093384554.1, 243 aa), QC826_RS16790 (WP_279761646.1, 245 aa)
Not found in this genome: RpoE (COG3343), RpoEps (COG5503), RpoF (COG1460), RpoN (COG1508), RPB5 (COG2012), RPB7 (COG1095), RPB9 (COG1594), RPB11 (COG1761), RPC10 (COG1996)
